Target: NMES1
Organism: Homo sapiens
Evidence: text mining, prediction, high-throughput screens or automatic expansion of pathway diagrams; not curated as such by hand
Identifier: Q9C002
Protein name: Cytochrome c oxidase associated subunit FA4L3

Text-mined or predicted regulation:
Transcription factors without a cited paper, each regulates transcription of NMES1: CEBPA, FOXP1 [PAZAR, DoRothEA confidence D]; CTCF [ENCODE-proximal, JASPAR, PAZAR, DoRothEA confidence C]

Intercellular roles and location: intracellular, transmembrane, transmembrane predicted